MapMan bin: RNA processing > RNA 5'-end capping > mRNA cap methyltransferase
Species: Avicennia marina
Database: MapMan bin assignment (PLAZA 5.0)
Identifier: 16.1.2
Parent bin: RNA processing > RNA 5'-end capping

Genes assigned to this bin (2):
- MSTRG.12944
- MSTRG.27517
